MapMan bin: RNA processing > mRNA silencing > miRNA pathway > RNA-induced silencing complex (RISC) assembly and export > regulatory protein (SUO)
Species: Marchantia polymorpha
Database: MapMan bin assignment (MapMan store resource 538)
Identifier: 16.5.2.2.7
Parent bin: RNA processing > mRNA silencing > miRNA pathway > RNA-induced silencing complex (RISC) assembly and export

Genes assigned to this bin (2):
- mapoly0054s0081
- mapoly0054s0088
